Peptidyl-diphthamide biosynthesis in Pneumocystis wakefieldiae

Class: Protein modification. Proteins placed by automatic annotation (unreviewed entries).

Member: 2-(3-amino-3-carboxypropyl)histidine synthase (EC 2.5.1.108). Genes: MERGE_001267 (A0A899FSM7)
  L-histidyl-[translation elongation factor 2] + S-adenosyl-L-methionine = 2-[(3S)-amino-3-carboxypropyl]-L-histidyl-[translation elongation factor 2] + S-methyl-5'-thioadenosine + H(+) [RHEA:36783]
Member: diphthine methyl ester synthase (EC 2.1.1.314). Genes: MERGE_000756 (A0A899G4Y1)
  2-[(3S)-amino-3-carboxypropyl]-L-histidyl-[translation elongation factor 2] + 4 S-adenosyl-L-methionine = diphthine methyl ester-[translation elongation factor 2] + 4 S-adenosyl-L-homocysteine + 3 H(+) [RHEA:42652]
Member. Genes: MERGE_000013 (A0A899FZJ7)
  [3Fe-4S](1+)-[protein] + Fe(2+)-[Dph3] = [3Fe-4S](0)-[protein] + Fe(3+)-[Dph3] [RHEA:71235]
  2 [3Fe-4S](0)-[protein] + 2 Fe(2+)-[Dph3] + NADH = 2 [4Fe-4S](1+)-[protein] + 2 [Dph3] + NAD(+) + H(+) [RHEA:71239]
Other members. Genes: MERGE_000863 (A0A899G111), MERGE_002596 (A0A899G9N4)
